L-histidine biosynthesis in Colletotrichum salicis

Class: Amino-acid biosynthesis. Proteins placed by automatic annotation (unreviewed entries).

Sub-pathway: L-histidine from 5-phospho-alpha-D-ribose 1-diphosphate
Step 1 of 9: ATP phosphoribosyltransferase (EC 2.4.2.17). Genes: CSAL01_09996 (A0A135RXW8)
  1-(5-phospho-beta-D-ribosyl)-ATP + diphosphate = 5-phospho-alpha-D-ribose 1-diphosphate + ATP [RHEA:18473]
Step 3 of 9: phosphoribosyl-AMP cyclohydrolase (EC 3.5.4.19); phosphoribosyl-ATP diphosphatase (EC 3.6.1.31); histidinol dehydrogenase (EC 1.1.1.23). Genes: CSAL01_12154 (A0A135TSE3)
  1-(5-phospho-beta-D-ribosyl)-5'-AMP + H2O = 1-(5-phospho-beta-D-ribosyl)-5-[(5-phospho-beta-D-ribosylamino)methylideneamino]imidazole-4-carboxamide [RHEA:20049]
  1-(5-phospho-beta-D-ribosyl)-ATP + H2O = 1-(5-phospho-beta-D-ribosyl)-5'-AMP + diphosphate + H(+) [RHEA:22828]
  L-histidinol + 2 NAD(+) + H2O = L-histidine + 2 NADH + 3 H(+) [RHEA:20641]
Step 4 of 9: 1-(5-phosphoribosyl)-5-[(5-phosphoribosylamino)methylideneamino]imidazole-4-carboxamide isomerase (EC 5.3.1.16). Genes: CSAL01_04016 (A0A135UVH7)
  1-(5-phospho-beta-D-ribosyl)-5-[(5-phospho-beta-D-ribosylamino)methylideneamino]imidazole-4-carboxamide = 5-[(5-phospho-1-deoxy-D-ribulos-1-ylimino)methylamino]-1-(5-phospho-beta-D-ribosyl)imidazole-4-carboxamide [RHEA:15469]
Step 5 of 9: imidazole glycerol-phosphate synthase (EC 4.3.2.10); glutaminase (EC 3.5.1.2). Genes: CSAL01_05665 (A0A135V1J2)
  5-[(5-phospho-1-deoxy-D-ribulos-1-ylimino)methylamino]-1-(5-phospho-beta-D-ribosyl)imidazole-4-carboxamide + L-glutamine = D-erythro-1-(imidazol-4-yl)glycerol 3-phosphate + 5-amino-1-(5-phospho-beta-D-ribosyl)imidazole-4-carboxamide + L-glutamate + H(+) [RHEA:24793]
  L-glutamine + H2O = L-glutamate + NH4(+) [RHEA:15889]
Step 6 of 9: imidazoleglycerol-phosphate dehydratase (EC 4.2.1.19). Genes: CSAL01_07846 (A0A135RW37)
  D-erythro-1-(imidazol-4-yl)glycerol 3-phosphate = 3-(imidazol-4-yl)-2-oxopropyl phosphate + H2O [RHEA:11040]
Step 8 of 9: histidinol-phosphatase (EC 3.1.3.15). Genes: CSAL01_11863 (A0A135TT46)
  L-histidinol phosphate + H2O = L-histidinol + phosphate [RHEA:14465]
Step 9 of 9: histidinol dehydrogenase (EC 1.1.1.23). Genes: CSAL01_11052 (A0A135U152)
  L-histidinol + 2 NAD(+) + H2O = L-histidine + 2 NADH + 3 H(+) [RHEA:20641]
